One subsystem of Haecon_GEMv0.0 (haecon-GEM), a genome-scale metabolic model of Haemonchus contortus: 18 reactions and 7 genes.

reaction | equation | compartment | EC | gene rule | PMID
MAR03323 | (2E)-decenoyl-CoA ⇌ trans-3-decenoyl-CoA | peroxisome | 5.3.3.8 | V3C99_005832 and V3C99_013502 | -
MAR02804 | FAD + linoleoyl-CoA ⇌ FADH2 + trans,cis,cis-2,9,12-octadecatrienoyl-CoA | peroxisome | 1.3.99.13, 1.3.3.6 | V3C99_007326 or V3C99_009513 | 10407780, 11356167, 8973539
MAR03302 | H2O + trans,cis,cis-2,9,12-octadecatrienoyl-CoA → (3S)-3-hydroxylinoleoyl-CoA | peroxisome | 4.2.1.17 | V3C99_005832 and V3C99_013502 | 9920399, 10407780, 7923814, 9568246
MAR03304 | (3S)-3-hydroxylinoleoyl-CoA + NAD+ → 3-oxolinoleoyl-CoA + H+ + NADH | peroxisome | 1.1.1.35, 1.1.1.211 | V3C99_000507 and V3C99_011642 | 7846063
MAR03305 | 3-oxolinoleoyl-CoA + CoA → acetyl-CoA + cis,cis-palmito-7,10-dienoyl-CoA | peroxisome | 2.3.1.16 | V3C99_000507 and V3C99_015297 | 10407780, 9920399, 7923814, 9568246
MAR02808 | cis,cis-palmito-7,10-dienoyl-CoA + FAD ⇌ FADH2 + trans,cis,cis-2,7,10-hexadecatrienoyl-CoA | peroxisome | 1.3.99.13, 1.3.3.6 | V3C99_007326 or V3C99_009513 | 10407780, 11356167, 8973539
MAR03307 | H2O + trans,cis,cis-2,7,10-hexadecatrienoyl-CoA → (3S)-3-hydroxy-cis,cis-palmito-7,10-dienoyl-CoA | peroxisome | 4.2.1.17 | V3C99_005832 and V3C99_013502 | 9920399, 9568246, 7923814, 10407780, 7775433
MAR03309 | (3S)-3-hydroxy-cis,cis-palmito-7,10-dienoyl-CoA + NAD+ → 3-oxo-cis,cis-7,10-hexadecadienoyl-CoA + H+ + NADH | peroxisome | 1.1.1.35, 1.1.1.211 | V3C99_000507 and V3C99_011642 | 10407780, 7775433
MAR03310 | 3-oxo-cis,cis-7,10-hexadecadienoyl-CoA + CoA → acetyl-CoA + cis,cis-myristo-5,8-dienoyl-CoA | peroxisome | 2.3.1.16 | V3C99_000507 and V3C99_015297 | 10407780, 9568246, 7923814, 9920399, 7775433
MAR02810 | cis,cis-myristo-5,8-dienoyl-CoA + FAD ⇌ FADH2 + trans-2-cis,cis-5,8-tetradecatrienoyl-CoA | peroxisome | 1.3.99.13, 1.3.3.6 | V3C99_007326 or V3C99_009513 | 10407780, 11356167, 8973539
MAR03312 | H2O + trans-2-cis,cis-5,8-tetradecatrienoyl-CoA → 3(S)-hydroxy-(5Z,8Z)-tetradecadienoyl-CoA | peroxisome | 4.2.1.17 | V3C99_005832 and V3C99_013502 | 9920399, 10407780, 7923814, 9568246
MAR03314 | 3(S)-hydroxy-(5Z,8Z)-tetradecadienoyl-CoA + NAD+ → 3-oxo-cis,cis-5,8-tetradecadienoyl-CoA + H+ + NADH | peroxisome | 1.1.1.35, 1.1.1.211 | V3C99_000507 and V3C99_011642 | 11451959
MAR03315 | 3-oxo-cis,cis-5,8-tetradecadienoyl-CoA + CoA → acetyl-CoA + cis,cis-3,6-dodecadienoyl-CoA | peroxisome | 2.3.1.16 | V3C99_000507 and V3C99_015297 | 10407780, 9920399, 7923814, 9568246
cis,cis-3,6-Dodecadienoyl-CoA delta3-cis-delta2-trans-isomerase | cis,cis-3,6-dodecadienoyl-CoA → trans,cis-lauro-2,6-dienoyl-CoA | peroxisome | 5.3.3.8 | V3C99_005832 and V3C99_013502 | 10407780
MAR03317 | H2O + trans,cis-lauro-2,6-dienoyl-CoA → (3S)-3-hydroxydodec-cis-6-enoyl-CoA | peroxisome | 4.2.1.17 | V3C99_005832 and V3C99_013502 | 9920399, 10407780, 7923814, 9568246
MAR03319 | (3S)-3-hydroxydodec-cis-6-enoyl-CoA + NAD+ → 3-oxolaur-6-cis-enoyl-CoA + H+ + NADH | peroxisome | 1.1.1.35, 1.1.1.211 | V3C99_000507 and V3C99_011642 | -
MAR03320 | 3-oxolaur-6-cis-enoyl-CoA + CoA → 4-cis-decenoyl-CoA + acetyl-CoA | peroxisome | 2.3.1.16 | V3C99_000507 and V3C99_015297 | 7923814, 9920399, 10407780, 9568246
MAR03321 | 4-cis-decenoyl-CoA → 2-trans-4-cis-decadienoyl-CoA + 2 H+ | peroxisome | 1.3.3.6 | V3C99_007326 or V3C99_009513 | 8973539, 10407780, 11356167

Genes: V3C99_005832, V3C99_013502, V3C99_000507, V3C99_011642, V3C99_015297, V3C99_007326, V3C99_009513

Subsystem: Beta oxidation of di-unsaturated fatty acids (n-6) (peroxisomal)